EMBL GEMs Brachybacterium muris UCD AY4: Nucleotide Salvage Pathway
Organism: Brachybacterium muris UCD AY4
79 reactions and 41 genes.
The model file names no subsystems; reactions are grouped by the subsystem or pathway that their identifiers have in BiGG, VMH, KEGG or MetaCyc, so a group may be only a fragment of its pathway.

reaction | equation | compartment | EC | gene rule | PMID
Adenosine deaminase | Adenosine + H+ + H2O -> Inosine + Ammonium | cytosol | 3.5.4.4 | WP_042343607.1 | -
Inosine hydrolase | H2O + Inosine -> Hypoxanthine + D-Ribose | cytosol | 3.2.2.8 | WP_017824555.1 | -
Hypoxanthine dehydrogenase | H2O + Hypoxanthine + NAD+ -> H+ + NADH + Xanthine | cytosol | 1.17.1.4 | WP_017824427.1 | -
Purine-nucleoside phosphorylase (Xanthosine) | Phosphate + Xanthosine <-> Alpha-D-Ribose 1-phosphate + Xanthine | cytosol | 2.4.2.1 | WP_017822911.1 or WP_017823794.1 | -
Purine-nucleoside phosphorylase (Adenosine) | Adenosine + Phosphate <-> Adenine + Alpha-D-Ribose 1-phosphate | cytosol | 2.4.2.1 | WP_017822911.1 or WP_017823794.1 | -
Adenine phosphoribosyltransferase | Adenine + 5-Phospho-alpha-D-ribose 1-diphosphate -> AMP + Diphosphate | cytosol | 2.4.2.8 | WP_017823699.1 | -
Purine-nucleoside phosphorylase (Deoxyadenosine) | Deoxyadenosine + Phosphate <-> 2-Deoxy-D-ribose 1-phosphate + Adenine | cytosol | 2.4.2.1 | WP_017822911.1 or WP_017823794.1 | -
Deoxyuridine phosphorylase | Deoxyuridine + Phosphate <-> 2-Deoxy-D-ribose 1-phosphate + Uracil | cytosol | 2.4.2.4 | WP_017822911.1 | -
Purine-nucleoside phosphorylase (Deoxyguanosine) | Deoxyguanosine + Phosphate <-> 2-Deoxy-D-ribose 1-phosphate + Guanine | cytosol | 2.4.2.4 | WP_017822911.1 or WP_017823794.1 | -
Purine-nucleoside phosphorylase (Deoxyinosine) | Deoxyinosine + Phosphate <-> 2-Deoxy-D-ribose 1-phosphate + Hypoxanthine | cytosol | 2.4.2.4 | WP_017822911.1 or WP_017823794.1 | -
Thymidine phosphorylase | Phosphate + Thymidine <-> 2-Deoxy-D-ribose 1-phosphate + Thymine | cytosol | 2.4.2.4 | WP_017823798.1 | -
Hypoxanthine phosphoribosyltransferase (Hypoxanthine) | Hypoxanthine + 5-Phospho-alpha-D-ribose 1-diphosphate -> IMP + Diphosphate | cytosol | 2.4.2.8 | WP_042342829.1 | -
Purine-nucleoside phosphorylase (Inosine) | Inosine + Phosphate <-> Hypoxanthine + Alpha-D-Ribose 1-phosphate | cytosol | 2.4.2.15 | WP_017822911.1 or WP_017823794.1 | -
Purine-nucleoside phosphorylase (Guanosine) | Guanosine + Phosphate <-> Guanine + Alpha-D-Ribose 1-phosphate | cytosol | 2.4.2.15 | WP_017822911.1 or WP_017823794.1 | -
Guanine phosphoribosyltransferase | Guanine + 5-Phospho-alpha-D-ribose 1-diphosphate -> GMP + Diphosphate | cytosol | 2.4.2.8 | WP_017823699.1 or WP_042342829.1 | -
Guanylate kinase (GMP:ATP) | ATP + GMP <-> ADP + GDP | cytosol | 2.7.4.8 | WP_017823613.1 | -
Pyrimidine-nucleoside phosphorylase (uracil) | Phosphate + Uridine <-> Alpha-D-Ribose 1-phosphate + Uracil | cytosol | 2.4.2.3 | - | -
Uracil phosphoribosyltransferase | 5-Phospho-alpha-D-ribose 1-diphosphate + Uracil -> Diphosphate + UMP | cytosol | 2.4.2.9 | WP_017824788.1 or WP_042343163.1 | -
UMP kinase | ATP + UMP <-> ADP + UDP | cytosol | 2.7.4.4 | WP_017822799.1 or WP_017822865.1 or WP_031306932.1 | -
Xanthine dehydrogenase | H2O + NAD+ + Xanthine -> H+ + NADH + Urate | cytosol | 1.17.1.4 | WP_017822838.1 or WP_017824427.1 | -
Adenylate kinase | AMP + ATP <-> 2 ADP | cytosol | 2.7.4.3 | WP_017824541.1 | -
Adentylate kinase (GTP) | AMP + GTP <-> ADP + GDP | cytosol | 2.7.4.4 | WP_017824541.1 | -
Adenylate cyclase | ATP -> CAMP + Diphosphate | cytosol | 4.6.1.1 | WP_017823211.1 or WP_017823781.1 | -
3',5'-cyclic-nucleotide phosphodiesterase | CAMP + H2O -> AMP + H+ | cytosol | 3.1.4.53 | WP_017822272.1 | -
Adenosine kinase | Adenosine + ATP -> ADP + AMP + H+ | cytosol | 2.7.1.74 | WP_017824541.1 | -
Ap4A synthetase | 2 ATP + H+ -> P1,P4-Bis(5'-adenosyl) tetraphosphate + Diphosphate | cytosol | 2.7.7 | WP_017822864.1 | -
Ap4A hydrolase | P1,P4-Bis(5'-adenosyl) tetraphosphate + H2O -> 2 ADP + 2 H+ | cytosol | 3.6.1.41 | WP_017823708.1 | -
ATP amine hydrolysis (spontaneous) | ATP + H+ + H2O -> ITP + Ammonium | cytosol | 3.5.4.18 | none (spontaneous) | -
Adentylate kinase (ITP) | AMP + ITP <-> ADP + IDP | cytosol | - | WP_017824541.1 | -
Nucleoside-triphosphatase (ITP) | H2O + ITP -> H+ + IDP + Phosphate | cytosol | 3.6.1.5 | WP_017824033.1 | -
Nucleoside triphosphate pyrophosphorylase (itp) | H2O + ITP -> H+ + IMP + Diphosphate | cytosol | 3.6.1.8 | WP_017823830.1 or WP_042343457.1 | -
Cytosine deaminase | Cytosine + H+ + H2O -> Ammonium + Uracil | cytosol | 3.5.4.1 | WP_017822612.1 or WP_042343741.1 | -
Cytidine deaminase | Cytidine + H+ + H2O -> Ammonium + Uridine | cytosol | 3.5.4.5 | WP_017823799.1 | -
Cytidylate kinase (CMP) | ATP + CMP <-> ADP + CDP | cytosol | 2.7.4.25 | WP_017822865.1 or WP_031306932.1 | -
Nucleoside-diphosphate kinase (ATP:CDP) | ATP + CDP <-> ADP + CTP | cytosol | 2.7.4.6 | WP_017822828.1 | -
Nucleoside-triphosphatase (CTP) | CTP + H2O -> CDP + H+ + Phosphate | cytosol | 3.6.1.5 | WP_017824033.1 | -
Ribonucleoside-diphosphate reductase (CDP) | CDP + Reduced thioredoxin -> DCDP + H2O + Oxidized thioredoxin | cytosol | 1.17.4.1 | WP_017823694.1 or (WP_017824414.1 and WP_017824420.1) | -
Cytidylate kinase (dCMP) | ATP + DCMP <-> ADP + DCDP | cytosol | 2.7.4.25 | WP_031306932.1 | -
Nucleoside-diphosphate kinase (ATP:dCDP) | ATP + DCDP <-> ADP + DCTP | cytosol | 2.7.4.6 | WP_017822828.1 | -
DCTP deaminase | DCTP + H+ + H2O -> DUTP + Ammonium | cytosol | 3.5.4.13 | WP_017824388.1 | -
DUTP diphosphatase | DUTP + H2O -> DUMP + H+ + Diphosphate | cytosol | 3.6.1.23 | WP_017823648.1 or WP_017823830.1 | -
Uridylate kinase (dUMP) | ATP + DUMP <-> ADP + DUDP | cytosol | 2.7.4.9 | WP_017823280.1 or WP_031306932.1 | -
Nucleoside-diphosphate kinase (ATP:dUDP) | ATP + DUDP <-> ADP + DUTP | cytosol | 2.7.4.6 | WP_017822828.1 | -
Nucleoside triphosphate pyrophosphorylase (dctp) | DCTP + H2O -> DCMP + H+ + Diphosphate | cytosol | 3.6.1.65 | WP_017823830.1 or WP_031307227.1 | -
Nucleoside triphosphate pyrophosphorylase (ctp) | CTP + H2O -> CMP + H+ + Diphosphate | cytosol | 3.6.1.8 | WP_017823830.1 or WP_031307227.1 | -
Ribonucleoside triphosphate reductase  CTP | CTP + Reduced thioredoxin -> DCTP + H2O + Oxidized thioredoxin | cytosol | 1.17.4.2 | WP_017824416.1 | -
Deoxyadenosine deaminase | Deoxyadenosine + H+ + H2O -> Deoxyinosine + Ammonium | cytosol | 3.5.4.4 | WP_042343607.1 | -
Deoxyuridine kinase (ATP:Deoxyuridine) | ATP + Deoxyuridine -> ADP + DUMP + H+ | cytosol | 2.7.1.21 | WP_017822394.1 | -
GTP diphosphohydrolase | GTP + 2 H2O -> GMP + 2 H+ + 2 Phosphate | cytosol | 3.6.1.5 | WP_017823698.1 | -
GTP amine hydrolysis (spontaneous) | GTP + H+ + H2O -> Ammonium + XTP | cytosol | - | none (spontaneous) | -
Nucleoside triphosphate pyrophosphorylase (xtp) | H2O + XTP -> H+ + Diphosphate + Xanthosine 5'-phosphate | cytosol | 3.6.1.66 | WP_042343457.1 | -
Guanylate cyclase | GTP -> 3',5'-Cyclic GMP + Diphosphate | cytosol | 4.6.1.2 | WP_017823211.1 | -
3',5'-cyclic-nucleotide phosphodiesterase | 3',5'-Cyclic GMP + H2O -> GMP + H+ | cytosol | 3.1.4.35 | WP_017822272.1 | -
Nucleoside-diphosphate kinase (ATP:GDP) | ATP + GDP <-> ADP + GTP | cytosol | 2.7.4.6 | WP_017822828.1 | -
Nucleoside-diphosphate kinase (ATP:UDP) | ATP + UDP <-> ADP + UTP | cytosol | 2.7.4.6 | WP_017822828.1 | -
Nucleoside triphosphate pyrophosphorylase (utp) | H2O + UTP -> H+ + Diphosphate + UMP | cytosol | 3.6.1.8 | WP_017823830.1 | -
Ribonucleoside triphosphate reductase  UTP | Reduced thioredoxin + UTP -> DUTP + H2O + Oxidized thioredoxin | cytosol | 1.17.4.2 | WP_017824416.1 | -
Nicotinate-nucleotide adenylyltransferase | ATP + H+ + Nicotinate D-ribonucleotide <-> Deamino-NAD+ + Diphosphate | cytosol | 2.7.7.18 | WP_017824095.1 | -
5'-nucleotidase (UMP) | H2O + UMP -> Phosphate + Uridine | periplasm | 3.1.3.5 | WP_017823160.1 | -
Nucleoside-triphosphatase (GTP) | GTP + H2O -> GDP + H+ + Phosphate | cytosol | 3.6.5.6 | WP_017824033.1 | -
Nucleoside triphosphate pyrophosphorylase (gtp) | GTP + H2O -> GMP + H+ + Diphosphate | cytosol | 3.6.1.8 | WP_017823830.1 | -
Nucleoside triphosphate pyrophosphorylase (atp) | ATP + H2O -> AMP + H+ + Diphosphate | cytosol | 3.6.1.8 | WP_017823830.1 | -
Nucleoside triphosphate tripolyhydrolase | GTP + H2O -> Guanosine + Inorganic triphosphate | cytosol | - | WP_017822448.1 | -
Ribonucleoside-diphosphate reductase (ADP) | ADP + Reduced thioredoxin -> DADP + H2O + Oxidized thioredoxin | cytosol | 1.17.4.1 | WP_017823694.1 | -
Deoxyadenylate kinase | ATP + DAMP <-> ADP + DADP | cytosol | 2.7.4.3 | WP_017824541.1 | -
Nucleoside-diphosphate kinase (ATP:dADP) | ATP + DADP <-> ADP + DATP | cytosol | 2.7.4.6 | WP_017822828.1 | -
Nucleoside triphosphate pyrophosphorylase (datp) | DATP + H2O -> DAMP + H+ + Diphosphate | cytosol | 3.6.1.19 | WP_017823830.1 | -
Ribonucleoside-diphosphate reductase (GDP) | GDP + Reduced thioredoxin -> DGDP + H2O + Oxidized thioredoxin | cytosol | 1.17.4.1 | WP_017823694.1 or (WP_017824414.1 and WP_017824420.1) | -
Deoxyguanylate kinase (dGMP:ATP) | ATP + DGMP <-> ADP + DGDP | cytosol | 2.7.4.8 | WP_017823613.1 | -
Nucleoside-diphosphate kinase (ATP:dGDP) | ATP + DGDP <-> ADP + DGTP | cytosol | 2.7.4.6 | WP_017822828.1 | -
Nucleoside triphosphate pyrophosphorylase (dgtp) | DGTP + H2O -> DGMP + H+ + Diphosphate | cytosol | 3.6.1.19 | WP_017823830.1 | -
Nucleoside triphosphate tripolyhydrolase | DGTP + H2O -> Deoxyguanosine + Inorganic triphosphate | cytosol | 3.1.5.1 | WP_017822448.1 | -
Ribonucleoside-diphosphate reductase (UDP) | Reduced thioredoxin + UDP -> DUDP + H2O + Oxidized thioredoxin | cytosol | 1.17.4.1 | WP_017823694.1 | -
Ribonucleoside triphosphate reductase  ATP | ATP + Reduced thioredoxin -> DATP + H2O + Oxidized thioredoxin | cytosol | 1.17.4.2 | WP_017824416.1 | -
Ribonucleoside triphosphate reductase  GTP | GTP + Reduced thioredoxin -> DGTP + H2O + Oxidized thioredoxin | cytosol | 1.17.4.2 | WP_017824416.1 | -
Thymidine kinase (ATP:thymidine) | ATP + Thymidine -> ADP + DTMP + H+ | cytosol | 2.7.1.21 | WP_017822394.1 | -
DTMP kinase | ATP + DTMP <-> ADP + DTDP | cytosol | 2.7.4.9 | WP_017823280.1 | -
Nucleoside-diphosphate kinase (ATP:dTDP) | ATP + DTDP <-> ADP + DTTP | cytosol | 2.7.4.6 | WP_017822828.1 | -
Nucleoside triphosphate pyrophosphorylase (dttp) | DTTP + H2O -> DTMP + H+ + Diphosphate | cytosol | 3.6.1.19 | WP_017823830.1 | -

Genes: WP_042343607.1, WP_017824541.1, WP_017823211.1, WP_017823781.1, WP_017823699.1, WP_017823708.1, WP_017822864.1, WP_017822612.1, WP_042343741.1, WP_017823799.1, WP_017822865.1, WP_031306932.1, WP_017824388.1, WP_017823613.1, WP_017823280.1, WP_017822394.1, WP_017822911.1, WP_017823648.1, WP_017823830.1, WP_017823698.1, WP_042342829.1, WP_017824427.1, WP_017824555.1, WP_017822828.1, WP_017824095.1, WP_017823160.1, WP_017824033.1, WP_042343457.1, WP_031307227.1, WP_017822448.1, WP_017822272.1, WP_017823794.1, WP_017823694.1, WP_017824414.1, WP_017824420.1, WP_017824416.1, WP_017823798.1, WP_017822799.1, WP_017824788.1, WP_042343163.1, WP_017822838.1